Siroheme biosynthesis in Natronorubrum tibetense GA33

Class: Porphyrin-containing compound metabolism. Proteins placed by automatic annotation (unreviewed entries).

Sub-pathway: sirohydrochlorin from precorrin-2
Step 1 of 1: precorrin-2 dehydrogenase (EC 1.3.1.76). Genes: C496_10026 (L9VVJ0)
  precorrin-2 + NAD(+) = sirohydrochlorin + NADH + 2 H(+) [RHEA:15613]
